# Limonene and pinene degradation - Homoserinibacter sp. YIM 151385
KEGG pathway hom00903
Organism: Homoserinibacter sp. YIM 151385 (Prokaryotes > Bacteria > Actinomycetota > Homoserinibacter)
Genes are placed on KEGG's reference pathway by orthology. The organism may not use every step.
Only part of this genome's gene assignments is listed here.
Class: Metabolism > Metabolism of terpenoids and polyketides

Reactions:
Perillyl aldehyde => Perillic acid. Perillyl aldehyde + H2O + NAD+ <=> Perillic acid + NADH + H+ (R06366, EC 1.2.1.3). Catalysed by aldehyde dehydrogenase (NAD+): OF852_06690.
